A KEGG organism pathway
Organism: Roseicyclus elongatus (Prokaryotes > Bacteria > Alphaproteobacteria > Roseicyclus)
Projected from a reference pathway through KEGG orthologs, so not all of it need apply to this organism.

[Reaction sequence 1]
(1) Oxaloacetate => Phosphoenolpyruvate. ATP + Oxaloacetate <=> ADP + Phosphoenolpyruvate + CO2 (R00341, EC 4.1.1.49). Catalysed by phosphoenolpyruvate carboxykinase (ATP): roselon_01510.
(2) Phosphoenolpyruvate <=> 2-Phospho-D-glycerate. 2-Phospho-D-glycerate <=> Phosphoenolpyruvate + H2O (R00658, EC 4.2.1.11). Catalysed by enolase 1/2/3: roselon_02566.
(3) 2-Phospho-D-glycerate <=> 3-Phospho-D-glycerate (R01518, EC 5.4.2.12). Catalysed by 2,3-bisphosphoglycerate-independent phosphoglycerate mutase: roselon_00954.
(4) 3-Phospho-D-glycerate <=> 3-Phospho-D-glyceroyl phosphate. ATP + 3-Phospho-D-glycerate <=> ADP + 3-Phospho-D-glyceroyl phosphate (R01512, EC 2.7.2.3). Catalysed by phosphoglycerate kinase: roselon_02479.
(5) 3-Phospho-D-glyceroyl phosphate <=> D-Glyceraldehyde 3-phosphate. D-Glyceraldehyde 3-phosphate + Orthophosphate + NAD+ <=> 3-Phospho-D-glyceroyl phosphate + NADH + H+ (R01061, EC 1.2.1.12). Catalysed by glyceraldehyde 3-phosphate dehydrogenase (phosphorylating): roselon_00585, roselon_02480, roselon_02484.
(6) D-Glyceraldehyde 3-phosphate <=> Glycerone phosphate (R01015, EC 5.3.1.1). Catalysed by triosephosphate isomerase (TIM): roselon_02617.
(7) Glycerone phosphate + D-Glyceraldehyde 3-phosphate <=> D-Fructose 1,6-bisphosphate. D-Fructose 1,6-bisphosphate <=> Glycerone phosphate + D-Glyceraldehyde 3-phosphate (R01068, EC 4.1.2.13). Catalysed by fructose-bisphosphate aldolase, class I: roselon_02477.
(8) D-Fructose 1,6-bisphosphate => D-Fructose 6-phosphate. D-Fructose 1,6-bisphosphate + H2O <=> D-Fructose 6-phosphate + Orthophosphate (R00762, EC 3.1.3.11). Catalysed by fructose-1,6-bisphosphatase II / sedoheptulose-1,7-bisphosphatase: roselon_03652.

[Reaction sequence 2]
(1) Pyruvate + Thiamin diphosphate => 2-(alpha-Hydroxyethyl)thiamine diphosphate. Pyruvate + Thiamin diphosphate <=> 2-(alpha-Hydroxyethyl)thiamine diphosphate + CO2 (R00014, EC 1.2.4.1). Catalysed by pyruvate dehydrogenase E1 component subunit alpha: roselon_02474; pyruvate dehydrogenase E1 component subunit beta: roselon_02473.
(2) 2-(alpha-Hydroxyethyl)thiamine diphosphate + Enzyme N6-(lipoyl)lysine <=> [Dihydrolipoyllysine-residue acetyltransferase] S-acetyldihydrolipoyllysine + Thiamin diphosphate (R03270, EC 1.2.4.1). Catalysed by pyruvate dehydrogenase E1 component subunit alpha: roselon_02474; pyruvate dehydrogenase E1 component subunit beta: roselon_02473.
(3) [Dihydrolipoyllysine-residue acetyltransferase] S-acetyldihydrolipoyllysine <=> Acetyl-CoA + Enzyme N6-(dihydrolipoyl)lysine. Acetyl-CoA + Enzyme N6-(dihydrolipoyl)lysine <=> CoA + [Dihydrolipoyllysine-residue acetyltransferase] S-acetyldihydrolipoyllysine (R02569, EC 2.3.1.12). Catalysed by pyruvate dehydrogenase E2 component (dihydrolipoyllysine-residue acetyltransferase): roselon_02196.
  Alternative to steps 1-3: Pyruvate => Acetyl-CoA. Pyruvate + CoA + NAD+ <=> Acetyl-CoA + CO2 + NADH + H+ (R00209, EC 1.2.1.104). Catalysed by pyruvate dehydrogenase E1 component subunit alpha: roselon_02474; pyruvate dehydrogenase E1 component subunit beta: roselon_02473; dihydrolipoyl dehydrogenase: roselon_01740, roselon_02604; pyruvate dehydrogenase E2 component (dihydrolipoyllysine-residue acetyltransferase): roselon_02196.
(4) Enzyme N6-(dihydrolipoyl)lysine <=> Enzyme N6-(lipoyl)lysine. Enzyme N6-(dihydrolipoyl)lysine + NAD+ <=> Enzyme N6-(lipoyl)lysine + NADH + H+ (R07618, EC 1.8.1.4). Catalysed by dihydrolipoyl dehydrogenase: roselon_01740, roselon_02604.

[Reaction sequence 3 (genes listed for only part of it)]
(1) alpha-D-Glucose => alpha-D-Glucose 6-phosphate. ATP + alpha-D-Glucose <=> ADP + alpha-D-Glucose 6-phosphate (R01786, EC 2.7.1.2). Catalysed by glucokinase: roselon_03084.
(2) alpha-D-Glucose 6-phosphate <=> D-Fructose 6-phosphate (R13199, EC 5.3.1.9). Catalysed by glucose-6-phosphate isomerase: roselon_03055.
(3) D-Fructose 6-phosphate => D-Fructose 1,6-bisphosphate. ATP + D-Fructose 6-phosphate <=> ADP + D-Fructose 1,6-bisphosphate (R00756, EC 2.7.1.11). Catalysed by 6-phosphofructokinase 2: roselon_03007.
(4) D-Fructose 1,6-bisphosphate <=> Glycerone phosphate + D-Glyceraldehyde 3-phosphate. Reaction R01068 (roselon_02477), as in step 7 of reaction sequence 1.
(5) Glycerone phosphate <=> D-Glyceraldehyde 3-phosphate. Reaction R01015 (roselon_02617), as in step 6 of reaction sequence 1.
(6) D-Glyceraldehyde 3-phosphate <=> 3-Phospho-D-glyceroyl phosphate. Reaction R01061 (roselon_00585, roselon_02480, roselon_02484), as in step 5 of reaction sequence 1.
(7) 3-Phospho-D-glyceroyl phosphate <=> 3-Phospho-D-glycerate. Reaction R01512 (roselon_02479), as in step 4 of reaction sequence 1.
(8) 3-Phospho-D-glycerate <=> 2-Phospho-D-glycerate. Reaction R01518 (roselon_00954), as in step 3 of reaction sequence 1.
(9) 2-Phospho-D-glycerate <=> Phosphoenolpyruvate. Reaction R00658 (roselon_02566), as in step 2 of reaction sequence 1.
(10) Phosphoenolpyruvate => Pyruvate. Reaction R00200. No gene is listed for this step.

[Further reactions]
  beta-D-Glucose => beta-D-Glucose 6-phosphate. ATP + beta-D-Glucose <=> ADP + beta-D-Glucose 6-phosphate (R01600, EC 2.7.1.2). Catalysed by glucokinase: roselon_03084.
  alpha-D-Glucose 6-phosphate <=> beta-D-Glucose 6-phosphate (R02739, EC 5.3.1.9). Catalysed by glucose-6-phosphate isomerase: roselon_03055.
  alpha-D-Glucose 6-phosphate <=> beta-D-Fructose 6-phosphate (R02740, EC 5.3.1.9). Catalysed by glucose-6-phosphate isomerase: roselon_03055.
  Pyruvate <=> Phosphoenolpyruvate. ATP + Pyruvate + Orthophosphate <=> AMP + Phosphoenolpyruvate + Diphosphate (R00206, EC 2.7.9.1). Catalysed by pyruvate, orthophosphate dikinase: roselon_03411.
  Acetate => Acetyl-CoA. ATP + Acetate + CoA <=> AMP + Diphosphate + Acetyl-CoA (R00235, EC 6.2.1.1). Catalysed by acetyl-CoA synthetase: roselon_03380, roselon_00576, roselon_02198, roselon_02034.
  Acetaldehyde <=> Acetate. Acetaldehyde + NAD+ + H2O <=> Acetate + NADH + H+ (R00710, EC 1.2.1.3). Catalysed by aldehyde dehydrogenase (NAD+): roselon_00796.
  (S)-Lactate <=> Pyruvate. (S)-Lactate + NAD+ <=> Pyruvate + NADH + H+ (R00703, EC 1.1.1.27). Catalysed by L-lactate dehydrogenase: roselon_00215.
  Ethanol <=> Acetaldehyde. Ethanol + NAD+ <=> Acetaldehyde + NADH + H+ (R00754, EC 1.1.1.1). Catalysed by S-(hydroxymethyl)glutathione dehydrogenase / alcohol dehydrogenase: roselon_01125; alcohol dehydrogenase, propanol-preferring: roselon_02118.

Name of this pathway: Glycolysis / Gluconeogenesis - Roseicyclus elongatus
KEGG pathway red00010
Class: Metabolism > Carbohydrate metabolism

[Modules complete in this genome]
  Gluconeogenesis, oxaloacetate => fructose-6P (M00003)
  Pyruvate oxidation, pyruvate => acetyl-CoA (M00307)
